Teichoic acid biosynthesis - Xiamenia xianingshaonis
KEGG pathway ebz00552
Organism: Xiamenia xianingshaonis (Prokaryotes > Bacteria > Actinomycetota > Xiamenia)
Projected from a reference pathway through KEGG orthologs, so not all of it need apply to this organism.
Class: Metabolism > Glycan biosynthesis and metabolism

Teichoic acids (TAs) are a class of cell surface glycopolymers found in the cell wall of Gram-positive bacteria. They are anionic polymers consisting of glycerol phosphate (GroP) or ribitol phosphate (RboP) repeat units linked by phosphodiester bonds. There are two types of teichoic acids: wall teichoic acid (WTA), which is attached to peptidoglycan by a disaccharide linkage unit, and lipoteichoic acid (LTA), which is attached to the plasma membrane by the Glc-DAG anchor. The repat units of both WTA and LTA may further be modified by glycosyl residues and/or D-alanine esters, generating structural variations.

Reactions:
- di-trans,poly-cis-Undecaprenyl diphosphate => di-trans,poly-cis-Undecaprenyl phosphate. di-trans,poly-cis-Undecaprenyl diphosphate + H2O <=> di-trans,poly-cis-Undecaprenyl phosphate + Orthophosphate (R05627, EC 3.6.1.27). Catalysed by undecaprenyl-diphosphatase: J7S26_02520.
